Amino acid catabolism

Organism: Oryza officinalis
Source: Plant Reactome R-OOF-5655124; GO: amino acid catabolic process (GO:0009063)

Inferred computationally, by protein orthology, from the curated rice pathway; names of forms and residue numbers follow that pathway's proteins.

Part of: Amino acid metabolism
Child pathways:
- Asparagine degradation I
- Glutamate degradation
- Lysine degradation I
- Lysine degradation II
- Phenylalanine degradation III
- Threonine degradation
- tyrosine degradation I
- Proline degradation
- Valine degradation
- Cysteine degradation

Genes (sub-pathways included) (108): OfLcomp100_c0_seq1, OfLcomp10226_c0_seq1, OfLcomp10608_c0_seq1, OfLcomp10608_c0_seq2, OfLcomp11004_c0_seq1, OfLcomp11004_c0_seq2, OfLcomp11171_c0_seq1, OfLcomp11171_c0_seq2, OfLcomp1127_c0_seq1, OfLcomp1127_c0_seq2, OfLcomp11853_c0_seq10, OfLcomp11853_c0_seq11, OfLcomp11853_c0_seq12, OfLcomp11853_c0_seq2, OfLcomp11853_c0_seq3, OfLcomp11853_c0_seq4, OfLcomp11853_c0_seq6, OfLcomp11853_c0_seq9, OfLcomp119860_c0_seq1, OfLcomp1227_c0_seq1, OfLcomp1227_c0_seq2, OfLcomp12336_c0_seq1, OfLcomp12336_c0_seq2, OfLcomp129136_c0_seq1, OfLcomp130176_c0_seq1, OfLcomp140596_c0_seq1, OfLcomp1464_c0_seq1, OfLcomp15685_c0_seq1, OfLcomp15685_c0_seq2, OfLcomp15685_c0_seq3, OfLcomp15685_c0_seq4, OfLcomp161044_c0_seq1, OfLcomp17349_c0_seq1, OfLcomp17349_c0_seq2, OfLcomp17349_c0_seq3, OfLcomp17349_c0_seq4, OfLcomp2025_c0_seq1, OfLcomp2270_c0_seq1, OfLcomp2270_c0_seq2, OfLcomp2270_c0_seq3, OfLcomp2270_c0_seq4, OfLcomp22783_c0_seq1, OfLcomp22783_c0_seq2, OfLcomp231407_c0_seq1, OfLcomp240_c0_seq13, OfLcomp2435_c0_seq1, OfLcomp2435_c0_seq2, OfLcomp2435_c0_seq3, OfLcomp2435_c0_seq6, OfLcomp2435_c0_seq7, OfLcomp2435_c0_seq8, OfLcomp2435_c0_seq9, OfLcomp2452_c0_seq1, OfLcomp3027_c1_seq1, OfLcomp3027_c1_seq2, OfLcomp3056_c0_seq1, OfLcomp3122_c0_seq1, OfLcomp32155_c0_seq1, OfLcomp3339_c0_seq1, OfLcomp3339_c0_seq2, OfLcomp3339_c0_seq3, OfLcomp3339_c0_seq4, OfLcomp3392_c0_seq1, OfLcomp3603_c0_seq1, OfLcomp3603_c0_seq11, OfLcomp3603_c0_seq13, OfLcomp3603_c0_seq15, OfLcomp3603_c0_seq3, OfLcomp3603_c0_seq5, OfLcomp3603_c0_seq7, OfLcomp3603_c0_seq9, OfLcomp3940_c0_seq1, OfLcomp4302_c0_seq1, OfLcomp49555_c0_seq1, OfLcomp5423_c0_seq1, OfLcomp55145_c0_seq1, OfLcomp5769_c0_seq1, OfLcomp600_c0_seq1, OfLcomp600_c0_seq2, OfLcomp600_c0_seq3, OfLcomp600_c0_seq4, OfLcomp600_c0_seq5, OfLcomp600_c0_seq6, OfLcomp6039_c0_seq10, OfLcomp6039_c0_seq11, OfLcomp6039_c0_seq17, OfLcomp6039_c0_seq18, OfLcomp6133_c0_seq1, OfLcomp6468_c0_seq2, OfLcomp6814_c0_seq1, OfLcomp6814_c0_seq2, OfLcomp683_c0_seq4, OfLcomp720_c0_seq1, OfLcomp720_c0_seq2, OfLcomp720_c0_seq3, OfLcomp720_c0_seq4, OfLcomp720_c0_seq5, OfLcomp73869_c0_seq1, OfLcomp77345_c0_seq1, OfLcomp77345_c0_seq2, OfLcomp812_c0_seq1, OfLcomp812_c0_seq2, OfLcomp812_c0_seq3, OfLcomp812_c0_seq4, OfLcomp812_c0_seq5, OfLcomp81602_c0_seq1, OfLcomp89325_c0_seq1, OfLcomp928_c0_seq1